Nucleotide salvage pathway in Paeniclostridium sordellii SSCC33587
Subsystem of AGORA2 Paeniclostridium sordellii SSCC33587, a genome-scale metabolic model of Paeniclostridium sordellii SSCC33587, version 2.01. It holds 4 reactions and 5 genes.
Reactions are grouped by the subsystem they have in other AGORA2 strains.

1. Adenine Phosphoribosyltransferase, EC 2.4.2.7, 2.4.2.8
   Adenine + 5-Phospho-alpha-D-ribose 1-diphosphate => AMP + Diphosphate  (cytoplasm)
   Genes: Paeniclostridium_sordellii_SSCC33587__.RAST.CDS.3001

2. Guanine Phosphoribosyltransferase, EC 2.4.2.22, 2.4.2.7, 2.4.2.8
   Guanine + 5-Phospho-alpha-D-ribose 1-diphosphate => GMP + Diphosphate  (cytoplasm)
   Genes: Paeniclostridium_sordellii_SSCC33587__.RAST.CDS.2030 or Paeniclostridium_sordellii_SSCC33587__.RAST.CDS.2745

3. Hypoxanthine Phosphoribosyltransferase (Hypoxanthine), EC 2.4.2.8
   Hypoxanthine + 5-Phospho-alpha-D-ribose 1-diphosphate => IMP + Diphosphate  (cytoplasm)
   Genes: Paeniclostridium_sordellii_SSCC33587__.RAST.CDS.2745 or Paeniclostridium_sordellii_SSCC33587__.RAST.CDS.2030

4. uracil phosphoribosyltransferase, EC 2.4.2.9
   5-Phospho-alpha-D-ribose 1-diphosphate + uracil => Diphosphate + UMP  (cytoplasm)
   Genes: (Paeniclostridium_sordellii_SSCC33587__.RAST.CDS.2104 or Paeniclostridium_sordellii_SSCC33587__.RAST.CDS.3415) and Paeniclostridium_sordellii_SSCC33587__.RAST.CDS.2104

Genes: Paeniclostridium_sordellii_SSCC33587__.RAST.CDS.3001, Paeniclostridium_sordellii_SSCC33587__.RAST.CDS.2030, Paeniclostridium_sordellii_SSCC33587__.RAST.CDS.2745, Paeniclostridium_sordellii_SSCC33587__.RAST.CDS.2104, Paeniclostridium_sordellii_SSCC33587__.RAST.CDS.3415